Urea degradation in Lentinus tigrinus ALCF2SS1-6

Class: Nitrogen metabolism. Proteins placed by automatic annotation (unreviewed entries).

Sub-pathway: CO(2) and NH(3) from urea (urease route)
Step 1 of 1: urease (EC 3.5.1.5). Genes: L227DRAFT_500631 (A0A5C2SD92)
  urea + 2 H2O + H(+) = hydrogencarbonate + 2 NH4(+) [RHEA:20557]
